Citric Acid Cycle in Photobacterium marinum AK15
Subsystem of EMBL GEMs Photobacterium marinum AK15, a genome-scale metabolic model of Photobacterium marinum AK15. It holds 12 reactions and 19 genes.
The model file names no subsystems; reactions are grouped by the subsystem or pathway that their identifiers have in BiGG, VMH, KEGG or MetaCyc, so a group may be only a fragment of its pathway.

1. Fumarate reductase (FRD2)
   Fumarate + Menaquinol 8 → Menaquinone 8 + Succinate  (cytosol)
   Genes: WP_007463001.1 and WP_007463003.1 and WP_007463004.1 and WP_007463006.1

2. Succinyl-CoA synthetase (ADP-forming) (SUCOAS), EC 6.2.1.5
   ATP + CoA + Succinate ⇌ ADP + Phosphate + Succinyl-CoA  (cytosol)
   Genes: WP_007461742.1 and WP_007461744.1

3. Fumarate reductase (FRD3), EC 1.3.99.1
   2-Demethylmenaquinol 8 + Fumarate → 2-Demethylmenaquinone 8 + Succinate  (cytosol)
   Genes: WP_007463001.1 and WP_007463003.1 and WP_007463004.1 and WP_007463006.1

4. Fumarase (FUM), EC 4.2.1.2
   Fumarate + H2O ⇌ L-Malate  (cytosol)
   Genes: WP_007462093.1 or WP_007462539.1

5. Malate dehydrogenase (MDH), EC 1.1.1.37
   L-Malate + NAD+ ⇌ H+ + NADH + Oxaloacetate  (cytosol)
   Genes: WP_007467519.1

6. Citrate synthase (CS), EC 2.3.3.3
   Acetyl-CoA + H2O + Oxaloacetate → Citrate + CoA + H+  (cytosol)
   Genes: WP_007461729.1

7. Aconitase (ACONT), EC 4.2.1.3
   Citrate ⇌ Isocitrate  (cytosol)
   Genes: WP_007464458.1

8. Aconitase (half-reaction B, Isocitrate hydro-lyase) (ACONTb), EC 4.2.1.3
   Cis-Aconitate + H2O ⇌ Isocitrate  (cytosol)
   Genes: WP_007464458.1

9. Isocitrate dehydrogenase (NADP) (ICDHyr), EC 1.1.1.42
   Isocitrate + NADP+ ⇌ 2-Oxoglutarate + CO2 + NADPH  (cytosol)
   Genes: WP_007467287.1

10. 2-Oxogluterate dehydrogenase (AKGDH), EC 2.3.1.61
   2-Oxoglutarate + CoA + NAD+ → CO2 + NADH + Succinyl-CoA  (cytosol)
   Genes: WP_007461739.1 and WP_007461740.1 and WP_036799269.1

11. Aconitase (half-reaction A, Citrate hydro-lyase) (ACONTa), EC 4.2.1.3
   Citrate ⇌ Cis-Aconitate + H2O  (cytosol)
   Genes: WP_007464458.1

12. Succinate dehydrogenase (SUCD1), EC 1.3.5.1
   FADH2 + Fumarate → FAD + Succinate  (cytosol)
   Genes: WP_007461733.1 and WP_007461736.1 and WP_007461737.1 and WP_036798341.1

Genes: WP_007464458.1, WP_007461739.1, WP_007461740.1, WP_036799269.1, WP_007461729.1, WP_007463001.1, WP_007463003.1, WP_007463004.1, WP_007463006.1, WP_007462093.1, WP_007462539.1, WP_007467287.1, WP_007467519.1, WP_007461733.1, WP_007461736.1, WP_007461737.1, WP_036798341.1, WP_007461742.1, WP_007461744.1